# Integrated stress response (ISR) signaling pathway - Citrifermentans bemidjiense
KEGG pathway gbm04156
Organism: Citrifermentans bemidjiense (Prokaryotes > Bacteria > Thermodesulfobacteriota > Citrifermentans)
Projected from a reference pathway through KEGG orthologs, so not all of it need apply to this organism.
Class: Cellular Processes > Cell growth and death

## Genes
- htpG (Gbem_2414): heat shock protein Hsp90 [K04079]
- Gbem_R0011: tRNA-Ile [K14230]
- Gbem_R0039: tRNA-Met [K14230]
- Gbem_R0053: tRNA-Met [K14230]
- Gbem_R0062: tRNA-Met [K14230]
- dnaK (Gbem_3505): chaperone protein DnaK [K04043]
- groEL (Gbem_0249): chaperonin GroEL [K04077; EC 5.6.1.7]
